Organism: Xiphorhynchus elegans. Proteins placed by automatic annotation (unreviewed entries).

Other members. Genes: Cyp7a1 (XIPELE_R06729, A0A7L3PDA6)

Pathway: bile acid biosynthesis (lipid metabolism) in Xiphorhynchus elegans.
